Ifnl2
Organism: Mus musculus (translated from human by orthology)
Identifier: Q4VK74
Protein name: Interferon lambda-2

Regulation collected from pathway and interaction resources:
Foxl2 (Forkhead box protein L2) activates Ifnl2 [SPIKE; PMID 17360647]
Irf1 (Interferon regulatory factor 1) induces transcription of Ifnl2 [CytReg, ExTRI, HOCOMOCO, IntAct, JASPAR, NTNU.Curated, DoRothEA confidence C; PMID 10200596, 17785777, 22058416, 23405030]
Irf3 (Interferon regulatory factor 3) induces transcription of Ifnl2 [CytReg, ExTRI, HOCOMOCO, JASPAR, TRRUST, DoRothEA confidence C; PMID 10200596, 17785777, 19570999, 23405030]
Rela (Transcription factor p65) induces transcription of Ifnl2 [CytReg, ExTRI, IntAct, NTNU.Curated, DoRothEA confidence D; PMID 10200596, 17785777, 19570999, 22058416]
Irf7 (Interferon regulatory factor 7) induces transcription of Ifnl2 [CytReg, ExTRI, NTNU.Curated, TRRUST, DoRothEA confidence D; PMID 17785777, 19570999, 23405030]
Nfkb1 (Nuclear factor NF-kappa-B p105 subunit) induces transcription of Ifnl2 [CytReg, ExTRI, IntAct, NTNU.Curated, DoRothEA confidence D; PMID 17785777, 19570999, 22058416]
Prdm1 (PR domain zinc finger protein 1) represses transcription of Ifnl2 [ExTRI, IntAct, NTNU.Curated, DoRothEA confidence D; PMID 22058416, 24140069]
Rel induces transcription of Ifnl2 [CytReg, ExTRI, IntAct, DoRothEA confidence D; PMID 19570999, 22058416]
Zeb1 (Zinc finger E-box-binding homeobox 1) represses transcription of Ifnl2 [ExTRI, IntAct, NTNU.Curated, DoRothEA confidence D; PMID 22058416, 24140069]
Elf4 (ETS-related transcription factor Elf-4) induces transcription of Ifnl2 [CytReg; PMID 24185615]
Irf8 (Interferon regulatory factor 8) induces transcription of Ifnl2 [CytReg; PMID 17785777]
Nfkb2 (Nuclear factor NF-kappa-B p100 subunit) induces transcription of Ifnl2 [CytReg, IntAct, DoRothEA confidence D; PMID 17785777]
Relb (Transcription factor RelB) activates (majority of sources) or inhibits Ifnl2 [CytReg; PMID 17785777]
Transcription factors without a cited paper, each regulates transcription of Ifnl2: Foxl2 [TFe, DoRothEA confidence A]